Glycolysis in Lomentospora prolificans

Class: Carbohydrate degradation. Proteins placed by automatic annotation (unreviewed entries).

Sub-pathway: D-glyceraldehyde 3-phosphate and glycerone phosphate from D-glucose
Step 1 of 4: hexokinase (EC 2.7.1.1). Genes: jhhlp_001338 (A0A2N3NI66)
  a D-hexose + ATP = a D-hexose 6-phosphate + ADP + H(+) [RHEA:22740]
  D-fructose + ATP = D-fructose 6-phosphate + ADP + H(+) [RHEA:16125]
Step 3 of 4: 6-phosphofructokinase (EC 2.7.1.11). Genes: jhhlp_004019 (A0A2N3NAF3)
  beta-D-fructose 6-phosphate + ATP = beta-D-fructose 1,6-bisphosphate + ADP + H(+) [RHEA:16109]
Step 4 of 4: fructose-bisphosphate aldolase (EC 4.1.2.13). Genes: jhhlp_006257 (A0A2N3N5D6), jhhlp_003158 (A0A2N3NG47)
  beta-D-fructose 1,6-bisphosphate = D-glyceraldehyde 3-phosphate + dihydroxyacetone phosphate [RHEA:14729]

Sub-pathway: D-glyceraldehyde 3-phosphate from glycerone phosphate
Step 1 of 1: triose-phosphate isomerase (EC 5.3.1.1). Genes: jhhlp_004639 (A0A2N3NC39), jhhlp_003156 (A0A2N3NG32)
  D-glyceraldehyde 3-phosphate = dihydroxyacetone phosphate [RHEA:18585]

Sub-pathway: pyruvate from D-glyceraldehyde 3-phosphate
Step 1 of 5: glyceraldehyde-3-phosphate dehydrogenase (phosphorylating) (EC 1.2.1.12); glyceraldehyde-3-phosphate dehydrogenase (NAD(P)(+)) (phosphorylating) (EC 1.2.1.59). Genes: jhhlp_004321 (A0A2N3NB90)
  D-glyceraldehyde 3-phosphate + phosphate + NAD(+) = (2R)-3-phospho-glyceroyl phosphate + NADH + H(+) [RHEA:10300]
Step 3 of 5: phosphoglycerate mutase (2,3-diphosphoglycerate-dependent) (EC 5.4.2.11); phosphoglycerate mutase (2,3-diphosphoglycerate-independent) (EC 5.4.2.12). Genes: jhhlp_003002 (A0A2N3NFQ9)
  (2R)-2-phosphoglycerate = (2R)-3-phosphoglycerate [RHEA:15901]
Step 4 of 5: phosphopyruvate hydratase (EC 4.2.1.11). Genes: jhhlp_007334 (A0A2N3N2D2)
  (2R)-2-phosphoglycerate = phosphoenolpyruvate + H2O [RHEA:10164]
Step 5 of 5: pyruvate kinase (EC 2.7.1.40). Genes: jhhlp_006339 (A0A2N3N5L7), jhhlp_004489 (A0A2N3NBN7)
  pyruvate + ATP = phosphoenolpyruvate + ADP + H(+) [RHEA:18157]

Not placed at a step:
Other members. Genes: jhhlp_003850 (A0A2N3N9W3), jhhlp_003105 (A0A2N3NFY1), jhhlp_000553 (A0A2N3NLC1)
